MapMan bin: Protein translocation > chloroplast > inner envelope TIC translocation system > TIC-20 complex
Species: Ostreococcus lucimarinus
Database: MapMan bin assignment (Mercator4 X4, Ensembl Plants 39)
Identifier: 23.1.3.1
Parent bin: Protein translocation > chloroplast > inner envelope TIC translocation system
Child terms with annotated genes: Protein translocation > chloroplast > inner envelope TIC translocation system > TIC-20 complex > Tic20-I/IV component (1); Protein translocation > chloroplast > inner envelope TIC translocation system > TIC-20 complex > Tic56 component (1)

Protein translocation > chloroplast > inner envelope TIC translocation system > TIC-20 complex > Tic20-I/IV component (1):
- OSTLU_33348 (predicted protein)

Protein translocation > chloroplast > inner envelope TIC translocation system > TIC-20 complex > Tic56 component (1):
- OSTLU_26112 (predicted protein)
